# Glycerolipid metabolism - Actinomycetospora sp. NBC_00405
KEGG pathway acty00561
Organism: Actinomycetospora sp. NBC_00405 (Prokaryotes > Bacteria > Actinomycetota > Actinomycetospora)
The steps and any description are KEGG's general ones. This genome's genes are matched to them by orthology.
Class: Metabolism > Lipid metabolism

Acylglycerol degradation (module M00098, partly present)
(1) Triacylglycerol => 1,2-Diacyl-sn-glycerol. Triacylglycerol + H2O <=> 1,2-Diacyl-sn-glycerol + Fatty acid (R02250, EC 3.1.1.3). Catalysed by triacylglycerol lipase: OG774_06455.
(2) 1,2-Diacyl-sn-glycerol => 1-Acylglycerol. 1,2-Diacyl-sn-glycerol + H2O <=> 1-Acylglycerol + Fatty acid (R02687, EC 3.1.1.3). Catalysed by triacylglycerol lipase: OG774_06455.
(3) 1-Acylglycerol => Glycerol. Reaction R01351. No gene is listed for this step.

Further reactions
sn-Glycerol 3-phosphate => 1-Acyl-sn-glycerol 3-phosphate. sn-Glycerol 3-phosphate + Acyl-CoA <=> 1-Acyl-sn-glycerol 3-phosphate + CoA (R00851, EC 2.3.1.15). Catalysed by glycerol-3-phosphate O-acyltransferase: OG774_18670, OG774_24415.
1-Acyl-sn-glycerol 3-phosphate => Phosphatidate. Phosphatidate + CoA <=> 1-Acyl-sn-glycerol 3-phosphate + Acyl-CoA (R02241, EC 2.3.1.51). Catalysed by 1-acyl-sn-glycerol-3-phosphate acyltransferase: OG774_03085.
1,2-Diacyl-sn-glycerol => Triacylglycerol. Triacylglycerol + CoA <=> 1,2-Diacyl-sn-glycerol + Acyl-CoA (R02251, EC 2.3.1.20). Catalysed by wax synthase / diacylglycerol O-acyltransferase: OG774_08130, OG774_12645, OG774_17185, OG774_24425, OG774_29735.
sn-Glycerol 3-phosphate => Glycerol. sn-Glycerol 3-phosphate + H2O <=> Glycerol + Orthophosphate (R00841, EC 3.1.3.21). Catalysed by glycerol-1-phosphatase: OG774_03680.
Glycerol => sn-Glycerol 3-phosphate. ATP + Glycerol <=> ADP + sn-Glycerol 3-phosphate (R00847, EC 2.7.1.30). Catalysed by glycerol kinase: glpK (OG774_13015).
Glycerone => Glycerone phosphate. ATP + Glycerone <=> ADP + Glycerone phosphate (R01011, EC 2.7.1.29). Catalysed by triose/dihydroxyacetone kinase / FAD-AMP lyase (cyclizing): OG774_02710.
Glycerone => Glycerone phosphate. Phosphoenolpyruvate + Glycerone <=> Pyruvate + Glycerone phosphate (R01012, EC 2.7.1.121). Catalysed by phosphoenolpyruvate---glycerone phosphotransferase subunit DhaK: dhaK (OG774_28550); phosphoenolpyruvate---glycerone phosphotransferase subunit DhaL: dhaL (OG774_28555).
D-Glyceraldehyde <=> D-Glycerate. D-Glyceraldehyde + NAD+ + H2O <=> D-Glycerate + NADH + H+ (R01752, EC 1.2.1.3). Catalysed by aldehyde dehydrogenase (NAD+): OG774_00100, OG774_13815.
D-Glycerate => 2-Phospho-D-glycerate. D-Glycerate + ATP <=> 2-Phospho-D-glycerate + ADP (R08572, EC 2.7.1.165). Catalysed by glycerate 2-kinase: OG774_02950.
Glycerol <=> D-Glyceraldehyde. Glycerol + NADP+ <=> D-Glyceraldehyde + NADPH + H+ (R01041, EC 1.1.1.2). Catalysed by alcohol dehydrogenase (NADP+): OG774_28000.
